CDP-diacylglycerol biosynthesis in Pseudomonas eucalypticola

Class: Phospholipid metabolism. Proteins placed by automatic annotation (unreviewed entries).

Sub-pathway: CDP-diacylglycerol from sn-glycerol 3-phosphate
Step 1 of 3: glycerol-3-phosphate 1-O-acyltransferase (EC 2.3.1.15). Genes: plsB (HWQ56_22240, A0A7D5H7X8)
  sn-glycerol 3-phosphate + an acyl-CoA = a 1-acyl-sn-glycero-3-phosphate + CoA [RHEA:15325]
Step 2 of 3: 1-acylglycerol-3-phosphate O-acyltransferase (EC 2.3.1.51). Genes: HWQ56_21090 (A0A7D5D9H9)
  a 1-acyl-sn-glycero-3-phosphate + an acyl-CoA = a 1,2-diacyl-sn-glycero-3-phosphate + CoA [RHEA:19709]
Step 3 of 3: phosphatidate cytidylyltransferase (EC 2.7.7.41). Genes: HWQ56_22115 (A0A7D5H2M3)
  a 1,2-diacyl-sn-glycero-3-phosphate + CTP + H(+) = a CDP-1,2-diacyl-sn-glycerol + diphosphate [RHEA:16229]
